Organism: Ponticoccus alexandrii C31, genome GCF_016806125.1 (Alphaproteobacteria); 6 of 11 orthologous groups of one pathway present.

- ThiC, 4-amino-2-methyl-5-hydroxymethylpyrimidine (HMP) synthase ThiC (COG0422; EC 4.1.99.17): GQA70_RS07880 (WP_023850968.1, 600 aa)
  5-amino-1-(5-phospho-beta-D-ribosyl)imidazole + S-adenosyl-L-methionine = 4-amino-2-methyl-5-(phosphooxymethyl)pyrimidine + CO + 5'-deoxyadenosine + formate + L-methionine + 3 H(+)
- ThiD, Hydroxymethylpyrimidine/phosphomethylpyrimidine kinase (COG0351; EC 2.7.1.49;EC 2.7.4.7): GQA70_RS23960 (WP_023852064.1, 271 aa)
  4-amino-5-hydroxymethyl-2-methylpyrimidine + ATP = 4-amino-2-methyl-5-(phosphooxymethyl)pyrimidine + ADP + H(+); 4-amino-2-methyl-5-(phosphooxymethyl)pyrimidine + ATP = 4-amino-2-methyl-5-(diphosphooxymethyl)pyrimidine + ADP
- ThiS, Sulfur carrier protein ThiS (COG2104): GQA70_RS23950 (WP_031323025.1, 64 aa)
- ThiE, Thiamine monophosphate synthase (COG0352; EC 2.5.1.3): GQA70_RS07705 (WP_023850932.1, 205 aa), GQA70_RS23940 (WP_023852068.1, 198 aa)
  (1) 2-[(2R,5Z)-2-carboxy-4-methylthiazol-5(2H)-ylidene]ethyl phosphate + 4-amino-2-methyl-5-(diphosphooxymethyl)pyrimidine + 2 H(+) = thiamine phosphate + CO2 + diphosphate. (2) 2-(2-carboxy-4-methylthiazol-5-yl)ethyl phosphate + 4-amino-2-methyl-5-(diphosphooxymethyl)pyrimidine + 2 H(+) = thiamine phosphate + CO2 + diphosphate. (3) 4-methyl-5-(2-phosphooxyethyl)-thiazole + 4-amino-2-methyl-5-(diphosphooxymethyl)pyrimidine + H(+) = thiamine phosphate + diphosphate
- ThiG, Thiazole synthase ThiGH, ThiG subunit (COG2022; EC 2.8.1.10): GQA70_RS23945 (WP_023852067.1, 256 aa)
  [ThiS sulfur-carrier protein]-C-terminal-Gly-aminoethanethioate + 2-iminoacetate + 1-deoxy-D-xylulose 5-phosphate = [ThiS sulfur-carrier protein]-C-terminal Gly-Gly + 2-[(2R,5Z)-2-carboxy-4-methylthiazol-5(2H)-ylidene]ethyl phosphate + 2 H2O + H(+)
- ThiN, Thiamine pyrophosphokinase (COG1564; EC 2.7.6.2): GQA70_RS12980 (WP_023851762.1, 222 aa)
  thiamine + ATP = thiamine diphosphate + AMP + H(+)
Not found in this genome: ThiI (COG0301), ThiH (COG1060), ThiL (COG0611), ThiM (COG2145), ThiR (COG1992)

Pathway or system: Thiamine biosynthesis.
